# Chromatin organisation > histone chaperone activities > FACT histone chaperone complex > component SPT16

Organism: Helianthus annuus
Source: MapMan bin assignment (PLAZA 5.0)

Genes assigned to this bin (2):
- HanXRQChr17g0566151
- HanXRQChr08g0226551

Identifier: 12.2.2.1
Parent bin: Chromatin organisation > histone chaperone activities > FACT histone chaperone complex
